Cysteine degradation

Organism: Phoenix dactylifera
Source: Plant Reactome R-PDA-1119612; GO: L-cysteine catabolic process (GO:0019448)

Inferred computationally, by protein orthology, from the curated rice pathway; names of forms and residue numbers follow that pathway's proteins.

Part of: Amino acid catabolism

Steps (the source gives no order):

Step 1: Conversion of L-Cys to sulfide
Equation: H2O + L-Cys -> NH3 + S(2-) + PYR
Location: peroxisomal matrix
Catalyst: PDK_30s683731g006, L-cysteine desulfhydrase activity (EC 4.4.1.1)
Where:
  L-Cys = L-cysteine zwitterion
  S(2-) = sulfide(2-)
  PYR = pyruvate

Step 2: Conversion of L-Cys to sulfide
Equation: H2O + L-Cys -> NH3 + PYR + S(2-)
Location: cytosol
Catalyst: PDK_30s683731g006, L-cysteine desulfhydrase activity (EC 4.4.1.1)

Step 3: Conversion of 3-mercaptopyruvate to pyruvate
Equation: 3MPYR + HCN -> HSCN + PYR
Location: mitochondrial matrix
Catalyst: PDK_30s708731g004 [cytosol], 3-mercaptopyruvate sulfurtransferase activity (EC 2.8.1.2)
Where:
  3MPYR = 3-mercaptopyruvate
  HCN = hydrogen cyanide
  HSCN = thiocyanate

Participating genes (2): PDK_30s683731g006, PDK_30s708731g004